A KEGG organism pathway
Organism: Endosymbiont of unidentified scaly snail isolate Monju (Prokaryotes > Bacteria > other Gammaproteobacteria > unclassified Gammaproteobacteria)
Projected from a reference pathway through KEGG orthologs, so not all of it need apply to this organism.

[Reaction sequence 1]
1. Acetyl-CoA + Oxaloacetate <=> Citrate. Citrate + CoA <=> Acetyl-CoA + H2O + Oxaloacetate (R00351, EC 2.3.3.1, 2.3.3.5). Catalysed by citrate synthase: gltA (EBS_2361); 2-methylcitrate synthase: prpC (EBS_1265).
2. Citrate <=> cis-Aconitate. Citrate <=> cis-Aconitate + H2O (R01325, EC 4.2.1.3). Catalysed by aconitate hydratase 2 / 2-methylisocitrate dehydratase: acnB (EBS_1212).
3. cis-Aconitate <=> Isocitrate. Isocitrate <=> cis-Aconitate + H2O (R01900, EC 4.2.1.3). Catalysed by aconitate hydratase 2 / 2-methylisocitrate dehydratase: acnB.
4. Isocitrate => Glyoxylate. Isocitrate <=> Succinate + Glyoxylate (R00479, EC 4.1.3.1). Catalysed by isocitrate/methylisocitrate lyase: EBS_1647.
5. Acetyl-CoA + Glyoxylate <=> (S)-Malate. (S)-Malate + CoA <=> Acetyl-CoA + H2O + Glyoxylate (R00472, EC 2.3.3.9). Catalysed by malate synthase: EBS_1649.
6. (S)-Malate <=> Oxaloacetate. (S)-Malate + NAD+ <=> Oxaloacetate + NADH + H+ (R00342, EC 1.1.1.37). Catalysed by malate dehydrogenase: mDH2 (EBS_2362).

[Reaction sequence 2 (genes listed for only part of it)]
1. D-Ribulose 1,5-bisphosphate => 2-Phosphoglycolate + 3-Phospho-D-glycerate. D-Ribulose 1,5-bisphosphate + Oxygen <=> 3-Phospho-D-glycerate + 2-Phosphoglycolate (R03140, EC 4.1.1.39). Catalysed by ribulose-bisphosphate carboxylase large chain: EBS_0696, EBS_0699; ribulose-bisphosphate carboxylase small chain: rbcS (EBS_0695).
2. 2-Phosphoglycolate => Glycolate. 2-Phosphoglycolate + H2O <=> Glycolate + Orthophosphate (R01334, EC 3.1.3.18). Catalysed by phosphoglycolate phosphatase: EBS_1149, EBS_2071.
3. Glycolate + Oxygen <=> Glyoxylate + Hydrogen peroxide (R00475, EC 1.1.3.15). Catalysed by glycolate dehydrogenase FAD-linked subunit: EBS_0925, EBS_1467; glycolate dehydrogenase FAD-binding subunit: EBS_0924, EBS_1468; glycolate dehydrogenase iron-sulfur subunit: EBS_0548, EBS_0923, EBS_2345.
4. Hydrogen peroxide => Oxygen. Reaction R00009. No gene is listed for this step.
5. From the product of step 3: Glyoxylate + L-Glutamate => 2-Oxoglutarate + Glycine. Glycine + 2-Oxoglutarate <=> Glyoxylate + L-Glutamate (R00372, EC 2.6.1.44). Catalysed by alanine-glyoxylate transaminase / serine-glyoxylate transaminase / serine-pyruvate transaminase: EBS_0809.
- Alternative to step 5: Glyoxylate => Glycine. L-Alanine + Glyoxylate <=> Pyruvate + Glycine (R00369, EC 2.6.1.44). Catalysed by alanine-glyoxylate transaminase / serine-glyoxylate transaminase / serine-pyruvate transaminase: EBS_0809.
6. Glycine => L-Serine. 5,10-Methylenetetrahydrofolate + Glycine + H2O <=> Tetrahydrofolate + L-Serine (R00945, EC 2.1.2.1). Catalysed by glycine hydroxymethyltransferase: glyA (EBS_0765).
7. L-Serine + Glyoxylate <=> Hydroxypyruvate + Glycine (R00588, EC 2.6.1.45). Catalysed by alanine-glyoxylate transaminase / serine-glyoxylate transaminase / serine-pyruvate transaminase: EBS_0809.
8. Hydroxypyruvate => D-Glycerate. D-Glycerate + NAD+ <=> Hydroxypyruvate + NADH + H+ (R01388, EC 1.1.1.29). Catalysed by glycerate dehydrogenase: hprA (EBS_1996).
9. D-Glycerate => 3-Phospho-D-glycerate. ATP + D-Glycerate <=> ADP + 3-Phospho-D-glycerate (R01514, EC 2.7.1.31). Catalysed by D-glycerate 3-kinase: EBS_0680.
10. From the product of step 7: Glycine => Ammonia. Glycine + Tetrahydrofolate + NAD+ <=> 5,10-Methylenetetrahydrofolate + Ammonia + CO2 + NADH + H+ (R01221, EC 1.4.1.27). Catalysed by glycine cleavage system P protein (glycine dehydrogenase) subunit 1: EBS_2320; glycine cleavage system P protein (glycine dehydrogenase) subunit 2: EBS_2318; dihydrolipoyl dehydrogenase: EBS_0558, EBS_1470; glycine cleavage system T protein (aminomethyltransferase): gcvT (EBS_2322); glycine cleavage system H protein: gcvH (EBS_2321).

[Further reactions]
- Acetyl-CoA => Acetoacetyl-CoA. 2 Acetyl-CoA <=> CoA + Acetoacetyl-CoA (R00238, EC 2.3.1.9). Catalysed by acetyl-CoA C-acetyltransferase: atoB (EBS_1710).
- Glycolate => Glyoxylate. Glycolate + Acceptor <=> Glyoxylate + Reduced acceptor (R00476, EC 1.1.99.14). Catalysed by glycolate dehydrogenase FAD-linked subunit: EBS_0925, EBS_1467; glycolate dehydrogenase FAD-binding subunit: EBS_0924, EBS_1468; glycolate dehydrogenase iron-sulfur subunit: EBS_0548, EBS_0923, EBS_2345.
- Glycolate <=> Glyoxylate. Glycolate + NAD+ <=> Glyoxylate + NADH + H+ (R00717, EC 1.1.1.29). Catalysed by glycerate dehydrogenase: hprA.
- L-Glutamate => L-Glutamine. ATP + L-Glutamate + Ammonia <=> ADP + Orthophosphate + L-Glutamine (R00253, EC 6.3.1.2). Catalysed by glutamine synthetase: glnA (EBS_0022).
- Acetate => Acetyl-CoA. ATP + Acetate + CoA <=> AMP + Diphosphate + Acetyl-CoA (R00235, EC 6.2.1.1). Catalysed by acetyl-CoA synthetase: acs (EBS_1836).

[Compounds on the reference map, across all species]
Oxygen; CO2; Ammonia; Pyruvate; Acetyl-CoA; L-Glutamate; 2-Oxoglutarate; Hydrogen peroxide; Acetate; Oxaloacetate; Glycine; Succinate; Glyoxylate; Formate; L-Glutamine; L-Serine; Succinyl-CoA; Propanoyl-CoA; Glycerone phosphate; Butanoyl-CoA; (S)-Malate; Citrate; Glycolate; Hydroxypyruvate; 3-Phospho-D-glycerate; Oxalate; D-Glycerate; Glycolaldehyde; Isocitrate; Oxalyl-CoA; Acetoacetyl-CoA; cis-Aconitate; meso-Tartaric acid; 2-Phospho-D-glycerate; (S)-Methylmalonyl-CoA; Formyl-CoA; Crotonoyl-CoA; Pentanoyl-CoA; (R,R)-Tartaric acid; Dihydroxyfumarate; 2-Phosphoglycolate; 4-Hydroxy-2-oxoglutarate; 2-Hydroxy-3-oxopropanoate; D-Ribulose 1,5-bisphosphate; (R)-Methylmalonyl-CoA; Ethylene glycol; Mesaconate; 3-Ethylmalate; 3-Oxalomalate; 3-Propylmalate; Formyl phosphate; 2-Hydroxy-3-oxoadipate; 2-Hydroxy-3-oxosuccinate; trans-2,3-Epoxysuccinate; (R)-3-Hydroxybutanoyl-CoA; L-threo-3-Methylaspartate; L-Malyl-CoA; L-erythro-3-Methylmalyl-CoA; 2-Methylfumaryl-CoA; N-Formylderivatives; (2S)-Ethylmalonyl-CoA; (2S)-Methylsuccinyl-CoA; (2R)-Ethylmalonyl-CoA; D-Ribulose 1-phosphate

This pathway is Glyoxylate and dicarboxylate metabolism - Endosymbiont of unidentified scaly snail isolate Monju.
KEGG pathway enm00630
Class: Metabolism > Carbohydrate metabolism

[Modules complete in this genome]
- Glyoxylate cycle (M00012)
- Glycine cleavage system (M00621)

[Related pathways]
- Glycolysis / Gluconeogenesis; Citrate cycle (TCA cycle); Pentose phosphate pathway; Ascorbate and aldarate metabolism; Fatty acid degradation; Purine metabolism; Alanine, aspartate and glutamate metabolism; Glycine, serine and threonine metabolism; Pyruvate metabolism; Carbon fixation by Calvin cycle; Vitamin B6 metabolism; Nitrogen metabolism
